Organism: Rattus norvegicus (translated from human by orthology)
Evidence: text mining, prediction, high-throughput screens or automatic expansion of pathway diagrams; not curated as such by hand

Text-mined or predicted regulation:
1. Transcription factors without a cited paper, each regulates transcription of [this gene product]: A6IQQ6 [ReMap, DoRothEA confidence D]; Ets1, Gata3, Hnf4a, Tfap2c, Tp53 [PAZAR, DoRothEA confidence D]

Target: Gtpbp8
Identifier: Q5BK22
Protein name: GTP-binding protein 8